LPS core biosynthesis in Polynucleobacter kasalickyi

Class: Bacterial outer membrane biogenesis. Proteins placed by automatic annotation (unreviewed entries).

Member: lipid IVA 3-deoxy-D-manno-octulosonic acid transferase (EC 2.4.99.12). Genes: SAMN06296008_103102 (A0A1W1YJ37)
  lipid IVA (E. coli) + CMP-3-deoxy-beta-D-manno-octulosonate = alpha-Kdo-(2->6)-lipid IVA (E. coli) + CMP + H(+) [RHEA:28066]
